# DNA damage response > homologous recombination repair (HR) > BRCC regulatory holo-complex > BRCA1-BARD1 E3 ubiquitin ligase heterodimer

Organism: Glycine max
Source: MapMan bin assignment (MapMan store resource 533)

DNA damage response > homologous recombination repair (HR) > BRCC regulatory holo-complex > BRCA1-BARD1 E3 ubiquitin ligase heterodimer > component BRCA1/BARD1 (6):
LOC100306420, LOC100784883, LOC100803849, LOC100817519, LOC100804958, LOC100789372

Identifier: 14.3.1.1
Parent bin: DNA damage response > homologous recombination repair (HR) > BRCC regulatory holo-complex
Child terms with annotated genes: DNA damage response > homologous recombination repair (HR) > BRCC regulatory holo-complex > BRCA1-BARD1 E3 ubiquitin ligase heterodimer > component BRCA1/BARD1 (6)
